Prescottella equi 134979_2019

Carbohydrate-active enzymes of this genome, by CAZy family (locus or protein name [GenBank protein]).
Taxonomy ID: 43767
Lineage: cellular organisms; Bacteria; Bacillati; Actinomycetota; Actinomycetes; Mycobacteriales; Nocardiaceae; Prescottella
Glycoside Hydrolases (GH) in 31 proteins; GlycosylTransferases (GT) in 34 proteins; Carbohydrate Esterases (CE) in 5 proteins; Carbohydrate-Binding Modules (CBM) in 2 proteins

GH3 (1): SCD75_08710 [WQB75545.1]
GH5 (4): SCD75_14815 [WQB75977.1]; SCD75_08575 [WQB75521.1]; SCD75_07080 [WQB75242.1]; SCD75_17195 [WQB73519.1]
GH13 (2): SCD75_06445 [WQB75126.1]; SCD75_01705 [WQB74283.1]
GH15 (2): SCD75_10875 (OtsB) [WQB72340.1]; SCD75_02025 [WQB74339.1]
GH19 (1): SCD75_03980 [WQB74684.1]
GH23 (1): SCD75_00170 [WQB72157.1]
GH25 (1): SCD75_14785 [WQB73062.1]
GH26 (1): SCD75_11305 [WQB72419.1]
GH43 (1): SCD75_07295 [WQB75284.1]
GH57 (1): SCD75_00905 [WQB76031.1]
GH63 (1): SCD75_14780 [WQB73061.1]
GH65 (3): SCD75_04540 [WQB74785.1]; SCD75_03020 (OtsB) [WQB74510.1]; SCD75_03540 [WQB74603.1]
GH76 (1): SCD75_19635 [WQB73970.1]
GH183 (2): SCD75_14630 [WQB73032.1]; SCD75_01545 [WQB74254.1]
GHnc (7): SCD75_07915 [WQB75399.1]; SCD75_09160 [WQB75629.1]; SCD75_07910 [WQB75398.1]; SCD75_07620 [WQB75916.1]; SCD75_20270 [WQB74080.1]; SCD75_20000 [WQB74036.1]; SCD75_17405 [WQB73559.1]
GHnc+CBM50 (1): SCD75_05335 [WQB74931.1]
GT1 (1): SCD75_05490 [WQB74958.1]
GT2 (11): SCD75_09225 [WQB75642.1]; SCD75_10195 [WQB75817.1]; SCD75_14810 [WQB73066.1]; SCD75_12885 [WQB72711.1]; SCD75_13235 [WQB72774.1]; SCD75_13220 [WQB72772.1]; SCD75_13210 [WQB72770.1]; SCD75_15290 [WQB73154.1]; SCD75_13500 [WQB72821.1]; SCD75_18290 (MftF) [WQB73717.1]; SCD75_11295 [WQB72417.1]
GT4 (3): SCD75_17395 (MshA) [WQB73557.1]; SCD75_00900 [WQB74149.1]; SCD75_20040 (GlgA) [WQB74043.1]
GT20 (2): SCD75_09200 [WQB75637.1]; SCD75_10340 [WQB72235.1]
GT35 (1): SCD75_06435 (GlgP) [WQB75124.1]
GT39 (1): SCD75_07960 [WQB75408.1]
GT51 (4): SCD75_14965 [WQB75981.1]; SCD75_11825 [WQB75955.1]; SCD75_14870 [WQB73076.1]; SCD75_14895 [WQB73081.1]
GT53 (2): SCD75_13435 [WQB72808.1]; SCD75_13430 [WQB72807.1]
GT81 (1): SCD75_20065 [WQB74047.1]
GT85 (1): SCD75_13355 [WQB75966.1]
GT87 (2): SCD75_16790 [WQB73439.1]; SCD75_20230 [WQB74073.1]
GT89 (1): SCD75_13485 (ZomB) [WQB72818.1]
GT119 (3): SCD75_08460 [WQB75502.1]; SCD75_14355 [WQB72979.1]; SCD75_12655 (FtsW) [WQB72668.1]
GTnc (1): SCD75_04555 [WQB74787.1]
CE1 (3): SCD75_13475 [WQB72816.1]; SCD75_13480 [WQB72817.1]; SCD75_05010 [WQB74871.1]
CE14 (2): SCD75_07495 (McA) [WQB75324.1]; SCD75_20200 (MshB) [WQB76027.1]
CBM48+GH13 (1): SCD75_06450 (GlgB) [WQB75127.1]